(R,R)-butane-2,3-diol biosynthesis in Chitinophaga ginsengisoli

Class: Polyol metabolism. Proteins placed by automatic annotation (unreviewed entries).

Sub-pathway: (R,R)-butane-2,3-diol from pyruvate
Step 2 of 3: acetolactate decarboxylase (EC 4.1.1.5). Genes: CLV42_107113 (A0A2P8G4S9)
  (2S)-2-acetolactate + H(+) = (R)-acetoin + CO2 [RHEA:21580]
